Other glycan degradation - Varibaculum cambriense
KEGG pathway vcb00511
Organism: Varibaculum cambriense (Prokaryotes > Bacteria > Actinomycetota > Varibaculum)
Projected from a reference pathway through KEGG orthologs, so not all of it need apply to this organism.
Class: Metabolism > Glycan biosynthesis and metabolism

Genes:
  CYK25_007165: glycoside hydrolase family 2 TIM barrel-domain containing protein [K01190; EC 3.2.1.23]
